# Cell wall organisation > pectin > modification and degradation > polygalacturonase activities > polygalacturonase (PGX1)

Organism: Elaeis guineensis
Source: MapMan bin assignment (PLAZA 5.0)

Genes assigned to this bin (4):
p5.00_sc00061_p0015, p5.00_sc00167_p0023, p5.00_sc00008_p0268, p5.00_sc00063_p0011

Identifier: 21.3.5.1.3
Parent bin: Cell wall organisation > pectin > modification and degradation > polygalacturonase activities
